MapMan bin: Secondary metabolism > terpenoids > methylerythritol phosphate (MEP) pathway > 1-deoxy-D-xylulose 5-phosphate synthase (DXS)
Species: Chara braunii
Database: MapMan bin assignment (PLAZA 5.0)
Identifier: 9.1.2.2
Parent bin: Secondary metabolism > terpenoids > methylerythritol phosphate (MEP) pathway

Genes assigned to this bin (1):
- CBR_g3582
